# 29815.t000011 targets

Organism: Ricinus communis
Source: PlantRegMap
Method: promoter motif matches that lie in conserved elements or pass the FunTFBS conservation filter

Targets with a functional binding site (FunTFBS) (13):
30170.t000138, 28748.t000013, 30131.t000004, 30066.t000011, 29854.t000005, 28179.t000010, 29739.t000148, 30170.t000178, 30169.t000367, 29333.t000020, 29826.t000021, 29308.t000008, 29950.t000008

Targets with a motif in a conserved element (30):
27446.t000020 27955.t000011 28207.t000003 28211.t000006 28540.t000001 29669.t000018 29726.t000154 29742.t000011 29742.t000029 29756.t000030 29820.t000042 29841.t000085 29848.t000215 29877.t000013 29898.t000003 29908.t000197 29912.t000129 29969.t000012 29983.t000079 30024.t000008 30076.t000083 30128.t000006 30128.t000007 30128.t000055 30131.t000414
30146.t000166 30147.t000416 30178.t000015 30190.t000102 30225.t000028
